2259134.3 (emmamglass/Bacterial_Pathogens_GENRE_Database): Aminoacyl-tRNA biosynthesis
Organism: Sutterella megalosphaeroides
21 reactions and 29 genes.
The model file names no subsystems; reactions are grouped by the subsystem or pathway that their identifiers have in BiGG, VMH, KEGG or MetaCyc, so a group may be only a fragment of its pathway.
Identifiers like gdi:GDI2199 are KEGG genes, often of other species, which seem to stand in for this genome's matching genes.

1. L-Cysteine:tRNA(Cys) ligase (AMP-forming), EC 6.1.1.16
   tRNA(Cys) + ATP + L-Cysteine <=> L-Cysteinyl-tRNA(Cys) + PPi + AMP + H+  (cytosol)
   Genes: gdi:GDI2199 or sutt:SUTMEG_10930

2. Alanine---Trna Ligase, EC 6.1.1.7
   tRNA(Ala) + ATP + L-Alanine <=> L-Alanyl-tRNA + PPi + AMP + H+  (cytosol)
   Genes: sutt:SUTMEG_18550

3. L-Proline:tRNA(Pro) ligase (AMP-forming), EC 6.1.1.15
   tRNA(Pro) + L-Proline + ATP <=> L-Prolyl-tRNA(Pro) + PPi + AMP + 2 H+  (cytosol)
   Genes: lko:ABN16_11920 or sutt:SUTMEG_04150 or bmur:ABE28_008135

4. Histidyl-tRNA synthetase, EC 6.1.1.21
   tRNA(His) + ATP + L-Histidine <=> L-Histidyl-tRNA(His) + PPi + AMP + H+  (cytosol)
   Genes: sutt:SUTMEG_19550

5. Isoleucyl-tRNA synthetase, EC 6.1.1.5
   L-Isoleucine + tRNA(Ile) + ATP <=> L-Isoleucyl-tRNA(Ile) + PPi + AMP + H+  (cytosol)
   Genes: gxl:H845_2502 or sutt:SUTMEG_05740

6. L-Serine:tRNA(Ser) ligase (AMP-forming), EC 6.1.1.11
   tRNA(Ser) + ATP + L-Serine <=> L-Seryl-tRNA(Ser) + PPi + AMP + 2 H+  (cytosol)
   Genes: sutt:SUTMEG_05480

7. Glycine:tRNA(Gly) ligase (AMP-forming), EC 6.1.1.14
   tRNA(Gly) + ATP + Glycine <=> Glycyl-tRNA(Gly) + PPi + AMP + H+  (cytosol)
   Genes: sutt:SUTMEG_00380 or sutt:SUTMEG_00370

8. L-Tryptophan -tRNA(Trp) ligase (AMP-forming), EC 6.1.1.2
   L-Tryptophan + tRNA(Trp) + ATP <=> L-Tryptophanyl-tRNA(Trp) + PPi + AMP + H+  (cytosol)
   Genes: sutt:SUTMEG_01300

9. L-Valine:tRNAVal ligase (AMP-forming), EC 6.1.1.9
   L-Valine + tRNA(Val) + ATP <=> L-Valyl-tRNA(Val) + PPi + AMP + H+  (cytosol)
   Genes: sutt:SUTMEG_05060

10. L-Threonine:tRNA(Thr) ligase (AMP-forming), EC 6.1.1.3
   L-Threonine + tRNA(Thr) + ATP <=> L-Threonyl-tRNA(Thr) + PPi + AMP + 2 H+  (cytosol)
   Genes: sutt:SUTMEG_19790

11. L-Phenylalanine:tRNA(Ala) ligase (AMP-forming), EC 6.1.1.20
   tRNA(Phe) + ATP + L-Phenylalanine <=> L-Phenylalanyl-tRNA(Phe) + PPi + AMP + H+  (cytosol)
   Genes: sutt:SUTMEG_19740 or sutt:SUTMEG_19750 or kit:CFP65_1165

12. L-Lysine:tRNALys ligase (AMP-forming), EC 6.1.1.6
   tRNA(Lys) + ATP + L-Lysine <=> L-Lysyl-tRNA + PPi + AMP  (cytosol)
   Genes: ahk:NCTC10172_01115 or sutt:SUTMEG_19880

13. Aspartyl-tRNA synthetase, EC 6.1.1.12, 6.1.1.23
   tRNA(Asp) + ATP + L-Aspartate <=> L-Aspartyl-tRNA(Asp) + PPi + AMP + H+  (cytosol)
   Genes: sutt:SUTMEG_00750

14. Arginyl-tRNA synthetase, EC 6.1.1.19
   tRNA(Arg) + ATP + L-Arginine <=> L-Arginyl-tRNA + PPi + AMP + H+  (cytosol)
   Genes: sutt:SUTMEG_02710

15. L-Leucine:tRNA(Leu) ligase (AMP-forming), EC 6.1.1.4
   L-Leucine + tRNA(Leu) + ATP <=> L-Leucyl-tRNA + PPi + AMP + H+  (cytosol)
   Genes: sutt:SUTMEG_06170

16. L-Tyrosine:tRNA(Tyr) ligase (AMP-forming), EC 6.1.1.1
   tRNA(Tyr) + ATP + L-Tyrosine <=> L-Tyrosyl-tRNA(Tyr) + PPi + AMP + H+  (cytosol)
   Genes: sutt:SUTMEG_03650

17. L-Methionine:tRNAMet ligase (AMP-forming), EC 6.1.1.10
   tRNA(Met) + ATP + L-Methionine <=> PPi + AMP + H+ + L-Methionyl-tRNA  (cytosol)
   Genes: sutt:SUTMEG_00190

18. Asparaginyl-Trna Synthetase, Miotchondrial, EC 6.1.1.22
   tRNA(Asn) + ATP + L-Asparagine <=> PPi + AMP + H+ + Asn-tRNA(Asn)  (cytosol)

19. Asp-tRNA(Asn):L-glutamine amido-ligase (ADP-forming), EC 6.3.5.6
   Asn-tRNA(Asn) + ADP + Phosphate + L-Glutamate + 2 H+ <=> Asp-tRNA(Asn) + H2O + ATP + L-Glutamine  (cytosol)
   Genes: sutt:SUTMEG_01800 or sutt:SUTMEG_01790 or sutt:SUTMEG_01780

20. Glu-Trna(Gln):L-Glutamine Amido-Ligase(Adp-Forming), EC 6.3.5.7
   Glu-tRNA(Gln) + H2O + ATP + L-Glutamine <=> Gln-tRNA(Gln) + ADP + Phosphate + L-Glutamate + H+  (cytosol)
   Genes: sutt:SUTMEG_01800 or sutt:SUTMEG_01790 or sutt:SUTMEG_01780

21. L-Glutamine:tRNA(Gln) ligase (AMP-forming), EC 6.1.1.18
   tRNA(Gln) + ATP + L-Glutamine <=> Gln-tRNA(Gln) + PPi + AMP + H+  (cytosol)
   Genes: sutt:SUTMEG_04960

Genes: gdi:GDI2199, sutt:SUTMEG_10930, sutt:SUTMEG_18550, lko:ABN16_11920, sutt:SUTMEG_04150, bmur:ABE28_008135, sutt:SUTMEG_19550, gxl:H845_2502, sutt:SUTMEG_05740, sutt:SUTMEG_05480, sutt:SUTMEG_00380, sutt:SUTMEG_00370, sutt:SUTMEG_01300, sutt:SUTMEG_05060, sutt:SUTMEG_19790, sutt:SUTMEG_19740, sutt:SUTMEG_19750, kit:CFP65_1165, ahk:NCTC10172_01115, sutt:SUTMEG_19880, sutt:SUTMEG_00750, sutt:SUTMEG_01800, sutt:SUTMEG_01790, sutt:SUTMEG_01780, sutt:SUTMEG_04960, sutt:SUTMEG_02710, sutt:SUTMEG_06170, sutt:SUTMEG_03650, sutt:SUTMEG_00190